Organism: Actinoplanes derwentensis. Proteins placed by automatic annotation (unreviewed entries).

Other members. Genes: SAMN04489716_0845 (A0A1H1SFF5)

Pathway: xylan degradation (glycan degradation) in Actinoplanes derwentensis.
